MTOR signalling

Organism: Mus musculus
Source: Reactome R-MMU-165159

Inferred computationally, by protein orthology, from the curated human pathway; names of forms and residue numbers follow that pathway's proteins.

PMID: 31010692, 35316619, 22500797, 21157483

Part of: Signaling Pathways
Sub-pathways:
- Inhibition of TSC complex formation by AKT (PKB)
- mTORC1-mediated signalling
- Energy dependent regulation of mTOR by LKB1-AMPK

Steps in order:

Step 1. Formation of Ragulator complex
Equation: Lamtor1 + Lamtor5 + Lamtor2 + Lamtor4 + Lamtor3 => Ragulator
Takes place in: lysosomal membrane
Where:
  Ragulator = complex of Lamtor1, Lamtor5, Lamtor2, Lamtor4, Lamtor3
PMID: 17195838, 20381137, 12479806, 19177150, 22980980
Leads to: step 3

Step 2. Rag dimer formation
Equation: RRAGC,RRAGD:GDP + RRAGA, RRAGB:GTP => RagA,B:GTP:RagC,D:GDP
Takes place in: cytosol
Where:
  RRAGC,RRAGD:GDP = any of RRAGC:GDP, RRAGD:GDP
  RRAGC:GDP = complex of RRAGC, GDP
  RRAGD:GDP = complex of GDP, RRAGD
  RRAGA, RRAGB:GTP = any of RRAGA:GTP, RRAGB:GTP
  RRAGA:GTP = complex of RRAGA, GTP
  RRAGB:GTP = complex of RRAGB, GTP
  RagA,B:GTP:RagC,D:GDP = complex of RRAGC,RRAGD:GDP, RRAGA, RRAGB:GTP
PMID: 9394008, 7499430, 11073942, 19203585, 18497260, 23361334, 24385483
Leads to: step 3

Step 3. Ragulator binds Rag dimers
Equation: RagA,B:GTP:RagC,D:GDP [cytosol] + Ragulator [lysosomal membrane] => Ragulator:RagA,B:GTP:RagC,D:GDP [lysosomal membrane]
Where:
  Ragulator:RagA,B:GTP:RagC,D:GDP = complex of RagA,B:GTP:RagC,D:GDP, Ragulator
PMID: 20381137
Leads to: step 4

Step 4. SLC38A9 binds Ragulator:Rag dimers
Equation: Ragulator:RagA,B:GTP:RagC,D:GDP + Slc38a9 => Ragulator:RagA,B:GTP:RagC,D:GDP:SLC38A9
Takes place in: lysosomal membrane
Where:
  Ragulator:RagA,B:GTP:RagC,D:GDP:SLC38A9 = complex of Ragulator:RagA,B:GTP:RagC,D:GDP, Slc38a9
PMID: 25561175, 25963655, 25567906
Leads to: step 5, step 6

Step 5. Ragulator:Rag dimers:SLC38A9 bind mTORC1
Equation: Ragulator:RagA,B:GTP:RagC,D:GDP:SLC38A9 [lysosomal membrane] + mTORC1 [cytosol] => mTORC1:Ragulator:RagA,B:GTP:RagC,D:GDP:SLC38A9 [lysosomal membrane]
Where:
  mTORC1 = complex of MTOR, MLST8, RPTOR
  mTORC1:Ragulator:RagA,B:GTP:RagC,D:GDP:SLC38A9 = complex of Ragulator:RagA,B:GTP:RagC,D:GDP:SLC38A9, mTORC1
PMID: 20381137
Leads to: step 8

Step 6. SLC38A9 transports L-Arg from lysosomal lumen to cytosol
Equation: L-Arg [lysosomal lumen] => L-Arg [cytosol]
Enzyme or catalyst: Ragulator:RagA,B:GTP:RagC,D:GDP:SLC38A9 [lysosomal membrane], amino acid transmembrane transporter activity (active unit: Slc38a9)
Where:
  L-Arg = L-argininium(1+)
PMID: 25561175, 25963655, 25567906

Step 7. GTP loading by Rheb
Equation: RHEB:GDP [lysosomal membrane] + GTP [cytosol] => RHEB:GTP [lysosomal membrane] + GDP [cytosol]
Where:
  RHEB:GDP = complex of GDP, RHEB
  RHEB:GTP = complex of RHEB, GTP
PMID: 15755954, 21157483
Follows, from another pathway: RHEB in mTORC1:RHEB:GTP hydrolyses GTP (in TP53 Regulates Metabolic Genes)
Leads to: step 8
Leads on, in another pathway, to: RHEB in mTORC1:RHEB:GTP hydrolyses GTP (in TP53 Regulates Metabolic Genes)

Step 8. Formation of active mTORC1 complex
Equation: RHEB:GTP + mTORC1:Ragulator:RagA,B:GTP:RagC,D:GDP:SLC38A9 => Active mTORC1 complex
Takes place in: lysosomal membrane
Where:
  Active mTORC1 complex = complex of RHEB:GTP, mTORC1:Ragulator:RagA,B:GTP:RagC,D:GDP:SLC38A9
PMID: 19272448, 21138990, 17386266, 16226444, 19812304, 16262791, 15755954, 12150926, 15854902, 19239892, 19143637, 24385483, 19143636
Leads to: step 9, step 12
Leads on, in another pathway, to: mTORC1 phosphorylation of RPS6KB1 (S6K) (in mTORC1-mediated signalling); Rheb in the MTORC1 complex hydrolyses GTP (in Macroautophagy); Phosphorylation of 4E-BP1 by activated mTORC1 (in mTORC1-mediated signalling)

Step 9. AKT1S1 (PRAS40) binds mTORC1
Equation: Active mTORC1 complex [lysosomal membrane] + AKT1S1 [cytosol] => mTORC1:RHEB:GTP:AKT1S1 [lysosomal membrane]
Where:
  mTORC1:RHEB:GTP:AKT1S1 = complex of Active mTORC1 complex, AKT1S1
PMID: 17517883, 17386266, 29236692, 12524439, 17277771, 17510057
Leads to: step 10

Step 10. Activated AKT phosphorylates AKT1S1 (PRAS40)
Equation: ATP [cytosol] + mTORC1:RHEB:GTP:AKT1S1 [lysosomal membrane] => Active mTORC1 complex [lysosomal membrane] + ADP [cytosol] + phospho-Akt1s1 {O-phospho-L-threonine at 246} [cytosol]
Enzyme or catalyst: Active AKT [cytosol], protein serine/threonine kinase activity (active unit: Active AKT) (EC 2.7.11.-)
Where:
  Active AKT = any of p-T308,S473-AKT1 (Akt1), p-T309,S474-AKT2 (Akt2), p-T305,S472-AKT3 (Akt3)
  p-T308,S473-AKT1 (Akt1): with O-phospho-L-threonine at 308, O-phospho-L-serine at 473
  p-T309,S474-AKT2 (Akt2): with O-phospho-L-threonine at 309, O-phospho-L-serine at 474
  p-T305,S472-AKT3 (Akt3): with O-phospho-L-threonine at 305, O-phospho-L-serine at 472
PMID: 17517883, 27349859, 17386266, 25961827, 18372248, 17440074, 12524439, 34489430, 31692069, 17277771
Leads to: step 12
Leads on, in another pathway, to: mTORC1 phosphorylation of RPS6KB1 (S6K) (in mTORC1-mediated signalling); Phosphorylation of 4E-BP1 by activated mTORC1 (in mTORC1-mediated signalling)

Step 11. PGK1 phosphorylates AKT1S1
Equation: ATP + AKT1S1 => ADP + phospho-Akt1s1 {O-phospho-L-threonine at 246}
Takes place in: cytosol
Enzyme or catalyst: PGK1 complex, protein serine/threonine kinase activity (active unit: PGK1) (EC 2.7.11.-)
Where:
  PGK1 complex = complex of Mg2+, PGK1
PMID: 35058442
Leads to: step 12

Step 12. mTORC1 phosphorylates AKT1S1
Equation: 2 ATP + phospho-Akt1s1 {O-phospho-L-threonine at 246} => phospho-Akt1s1 {O-phospho-L-serine at 183, O-phospho-L-threonine at 246, O-phospho-L-serine at 221} + 2 ADP
Takes place in: cytosol
Enzyme or catalyst: Active mTORC1 complex [lysosomal membrane], protein serine/threonine kinase activity (active unit: MTOR) (EC 2.7.11.-)
PMID: 26876939, 23842089, 17517883, 12151408, 18372248, 24704832, 12524439
Leads to: step 13

Step 13. Phosphorylated AKT1S1 binds YWHAB
Equation: phospho-Akt1s1 {O-phospho-L-serine at 183, O-phospho-L-threonine at 246, O-phospho-L-serine at 221} [cytosol] + Ywhab [cytosol] => p-S183,S221,T246-AKT1S1:YWHAB [lysosomal membrane]
Where:
  p-S183,S221,T246-AKT1S1:YWHAB = complex of phospho-Akt1s1 {O-phospho-L-serine at 183, O-phospho-L-threonine at 246, O-phospho-L-serine at 221}, Ywhab
PMID: 17517883, 12151408, 12524439

Genes (sub-pathways included) (43): Akt1, Akt1s1, Akt2, Akt3, Cab39, Cab39l, Eef2k, Eif4b, Eif4e, Eif4ebp1, Eif4g1, Fkbp1a, Lamtor1, Lamtor2, Lamtor3, Lamtor4, Lamtor5, Mlst8, Mtor, Pgk1, Ppm1a, Prkaa1, Prkaa2, Prkab1, Prkab2, Prkag1, Prkag2, Prkag3, Rheb, Rps6, Rps6kb1, Rptor, Rraga, Rragb, Rragc, Rragd, Slc38a9, Stk11, Strada, Stradb, Tsc1, Tsc2, Ywhab